A KEGG organism pathway
Organism: Pectobacterium versatile (Prokaryotes > Bacteria > Enterobacteria > Pectobacterium)
Genes are placed on KEGG's reference pathway by orthology. The organism may not use every step.

[Genes]
* OA04_16770: aspartate racemase [K01779; EC 5.1.1.13]
* OA04_28760: aspartate racemase [K01779; EC 5.1.1.13]
* OA04_29030: aspartate racemase [K01779; EC 5.1.1.13]

[Compounds on the reference map, across all species]
L-Serine; Viomycin; Bleomycin B2; Microcystin LR; Gramicidin S; Pristinamycin IA; Mycosubtilin; Tyrocidine; Fengycin; Surfactin; Lichenysin D; Iturin A; Bacillomycin D; Syringomycin; Bacitracin A; Aminomalonyl-[acp]; Colibactin

The pathway described above: Nonribosomal peptide structures - Pectobacterium versatile
KEGG pathway pvz01054
Class: Metabolism > Metabolism of terpenoids and polyketides
